Pentose phosphate pathway in Rodentibacter genomosp. 2

Class: Carbohydrate degradation. Proteins placed by automatic annotation (unreviewed entries).

Sub-pathway: D-ribose 5-phosphate from D-ribulose 5-phosphate (non-oxidative stage)
Step 1 of 1: ribose-5-phosphate isomerase (EC 5.3.1.6). Genes: rpiA (BKK55_04590, A0A1V3JKR9)
  aldehydo-D-ribose 5-phosphate = D-ribulose 5-phosphate [RHEA:14657]

Sub-pathway: D-glyceraldehyde 3-phosphate and beta-D-fructose 6-phosphate from D-ribose 5-phosphate and D-xylulose 5-phosphate (non-oxidative stage)
Step 2 of 3: transaldolase (EC 2.2.1.2). Genes: tal (BKK55_00660, A0A1V3JSN9)
  D-sedoheptulose 7-phosphate + D-glyceraldehyde 3-phosphate = D-erythrose 4-phosphate + beta-D-fructose 6-phosphate [RHEA:17053]

Sub-pathway: D-ribulose 5-phosphate from D-glucose 6-phosphate (oxidative stage)
Step 1 of 3: glucose-6-phosphate dehydrogenase (NADP(+)) (EC 1.1.1.49); glucose-6-phosphate dehydrogenase [NAD(P)(+)] (EC 1.1.1.363). Genes: zwf (BKK55_08090, A0A1V3JE18)
  D-glucose 6-phosphate + NADP(+) = 6-phospho-D-glucono-1,5-lactone + NADPH + H(+) [RHEA:15841]
Step 2 of 3: 6-phosphogluconolactonase (EC 3.1.1.31). Genes: pgl (BKK55_04545, A0A1V3JM05)
  6-phospho-D-glucono-1,5-lactone + H2O = 6-phospho-D-gluconate + H(+) [RHEA:12556]
Step 3 of 3: phosphogluconate dehydrogenase (NADP(+)-dependent, decarboxylating) (EC 1.1.1.44). Genes: BKK55_04550 (A0A1V3JL79)
  6-phospho-D-gluconate + NADP(+) = D-ribulose 5-phosphate + CO2 + NADPH [RHEA:10116]
